Lipopolysaccharide biosynthesis in Enterococcus cecorum DSM 20682
Subsystem of AGORA2 Enterococcus cecorum DSM 20682, a genome-scale metabolic model of Enterococcus cecorum DSM 20682, version 2.01. It holds 4 reactions and 5 genes.

reaction | equation | compartment | EC | gene rule | PMID
glucosyltransferase III (LPS core synthesis) | glucosyl-galactosyl-glucosyl-inner core oligosaccharide lipid A + UDPglucose → glucosyl-glucosyl-galactosyl-glucosyl-inner core oligosaccharide lipid A + H+ + UDP | cytosol | 2.4.1.- | g.29600.CDS.2050 | -
Glucosyltransferase IV, reversible | phosphate + Sucrose ⇌ D-Fructose + D-Glucose 1-phosphate | cytosol | 2.4.1.- | g.29600.CDS.1252 | -
3-deoxy-manno-octulosonate cytidylyltransferase | CTP + 3-Deoxy-D-manno-2-octulosonate → CMP-3-deoxy-D-manno-octulosonate + Diphosphate | cytosol | 2.7.7.38 | g.29600.CDS.2230 | -
dTDP-4-dehydrorhamnose reductase, reversible | dTDP-4-dehydro-6-deoxy-L-mannose(2-) + H+ + NADPH ⇌ dTDP-L-rhamnose + NADP+ | cytosol | 1.1.1.133 | (g.29600.CDS.2123 or g.29600.CDS.609) or (g.29600.CDS.2123 or g.29600.CDS.609) | -